Pathway: Cyanoamino acid metabolism - Agromyces archimandritae
KEGG pathway aarc00460
Organism: Agromyces archimandritae (Prokaryotes > Bacteria > Actinomycetota > Agromyces)
Projected from a reference pathway through KEGG orthologs, so not all of it need apply to this organism.
Class: Metabolism > Metabolism of other amino acids

Reactions
* alpha-Aminopropiononitrile => Alanine. alpha-Aminopropiononitrile + 2 H2O <=> Alanine + Ammonia (R03542, EC 3.5.5.1). Catalysed by nitrilase: G127AT_03900.
* gamma-Amino-gamma-cyanobutanoate => Glutamate. gamma-Amino-gamma-cyanobutanoate + 2 H2O <=> Glutamate + Ammonia (R01887, EC 3.5.5.1). Catalysed by nitrilase: G127AT_03900.
* Dhurrin => (S)-4-Hydroxymandelonitrile. Dhurrin + H2O <=> (S)-4-Hydroxymandelonitrile + beta-D-Glucose (R10035, EC 3.2.1.21). Catalysed by beta-glucosidase: G127AT_09325, G127AT_14580.
* Glycine <=> L-Serine. 5,10-Methylenetetrahydrofolate + Glycine + H2O <=> Tetrahydrofolate + L-Serine (R00945, EC 2.1.2.1). Catalysed by glycine hydroxymethyltransferase: G127AT_11595.
* Prunasin => Mandelonitrile. Prunasin + H2O <=> Mandelonitrile + D-Glucose (R02558, EC 3.2.1.21). Catalysed by beta-glucosidase: G127AT_09325, G127AT_14580.
* Amygdalin => Prunasin. Prunasin + D-Glucose <=> Amygdalin + H2O (R02985, EC 3.2.1.21). Catalysed by beta-glucosidase: G127AT_09325, G127AT_14580.
* Lotaustralin => (2R)-2-Hydroxy-2-methylbutanenitrile. Lotaustralin + H2O <=> (2R)-2-Hydroxy-2-methylbutanenitrile + beta-D-Glucose (R10039, EC 3.2.1.21). Catalysed by beta-glucosidase: G127AT_09325, G127AT_14580.
* Linamarin => Acetone cyanohydrin. Linamarin + H2O <=> Acetone cyanohydrin + beta-D-Glucose (R10040, EC 3.2.1.21). Catalysed by beta-glucosidase: G127AT_09325, G127AT_14580.
